Pathway: Glyoxylate and dicarboxylate metabolism - Weeksella virosa
KEGG pathway wvi00630
Organism: Weeksella virosa (Prokaryotes > Bacteria > Bacteroidota > Weeksella)
Genes are placed on KEGG's reference pathway by orthology. The organism may not use every step.
Class: Metabolism > Carbohydrate metabolism

Propanoyl-CoA metabolism, propanoyl-CoA => succinyl-CoA (module M00741, partly present):
1. Propanoyl-CoA => (S)-Methylmalonyl-CoA. Reaction R01859. No gene is listed for this step.
2. (S)-Methylmalonyl-CoA => (R)-Methylmalonyl-CoA. (R)-Methylmalonyl-CoA <=> (S)-Methylmalonyl-CoA (R02765, EC 5.1.99.1). Catalysed by methylmalonyl-CoA/ethylmalonyl-CoA epimerase: Weevi_0037.
3. (R)-Methylmalonyl-CoA <=> Succinyl-CoA (R00833, EC 5.4.99.2). Catalysed by methylmalonyl-CoA mutase: Weevi_1811, Weevi_1269.

Further reactions:
- Acetyl-CoA => Acetoacetyl-CoA. 2 Acetyl-CoA <=> CoA + Acetoacetyl-CoA (R00238, EC 2.3.1.9). Catalysed by acetyl-CoA C-acetyltransferase: Weevi_1938.
- (2S)-Ethylmalonyl-CoA <=> (2R)-Ethylmalonyl-CoA (R09979, EC 5.1.99.1). Catalysed by methylmalonyl-CoA/ethylmalonyl-CoA epimerase: Weevi_0037.
- Hydrogen peroxide => Oxygen. 2 Hydrogen peroxide <=> Oxygen + 2 H2O (R00009, EC 1.11.1.6). Catalysed by catalase: Weevi_2052.
- Glycine => L-Serine. 5,10-Methylenetetrahydrofolate + Glycine + H2O <=> Tetrahydrofolate + L-Serine (R00945, EC 2.1.2.1). Catalysed by glycine hydroxymethyltransferase: Weevi_1303.
- Glycine => Ammonia. Glycine + Tetrahydrofolate + NAD+ <=> 5,10-Methylenetetrahydrofolate + Ammonia + CO2 + NADH + H+ (R01221, EC 1.4.1.27). Catalysed by glycine cleavage system P protein (glycine dehydrogenase): Weevi_1627; dihydrolipoyl dehydrogenase: Weevi_1637, Weevi_1659; glycine cleavage system T protein (aminomethyltransferase): Weevi_0527; glycine cleavage system H protein: Weevi_0822.
- Acetyl-CoA + Oxaloacetate <=> Citrate. Citrate + CoA <=> Acetyl-CoA + H2O + Oxaloacetate (R00351, EC 2.3.3.1). Catalysed by citrate synthase: Weevi_1514.
- Citrate <=> cis-Aconitate. Citrate <=> cis-Aconitate + H2O (R01325, EC 4.2.1.3). Catalysed by aconitate hydratase: Weevi_0380, Weevi_1255.
- cis-Aconitate <=> Isocitrate. Isocitrate <=> cis-Aconitate + H2O (R01900, EC 4.2.1.3). Catalysed by aconitate hydratase: Weevi_0380, Weevi_1255.
- L-Glutamate => L-Glutamine. ATP + L-Glutamate + Ammonia <=> ADP + Orthophosphate + L-Glutamine (R00253, EC 6.3.1.2). Catalysed by glutamine synthetase: Weevi_1214.
- Acetate => Acetyl-CoA. ATP + Acetate + CoA <=> AMP + Diphosphate + Acetyl-CoA (R00235, EC 6.2.1.1). Catalysed by acetyl-CoA synthetase: Weevi_1470.

Modules complete in this genome:
- Glycine cleavage system (M00621)
